Tyrosine metabolism in Hydrocarboniphaga daqingensis CGMCC 1 7049
Subsystem of EMBL GEMs Hydrocarboniphaga daqingensis CGMCC 1 7049, a genome-scale metabolic model of Hydrocarboniphaga daqingensis CGMCC 1 7049. It holds 7 reactions and 4 genes.
The model file names no subsystems; reactions are grouped by the subsystem or pathway that their identifiers have in BiGG, VMH, KEGG or MetaCyc, so a group may be only a fragment of its pathway.

1. 4 Hydroxyphenylpyruvateoxygen oxidoreductase (34HPPOR), EC 1.13.11.27
   3-(4-Hydroxyphenyl)pyruvate + O2 -> CO2 + Homogentisate  (cytosol)
   Genes: WP_072896174.1

2. Homogentisateoxygen 1 2 oxidoreductase  decyclizing (HGNTOR), EC 1.13.11.5
   O2 + Homogentisate -> H+ + 4 Maleylacetoacetate  (cytosol)
   Genes: WP_072896178.1

3. Maleylacetoacetate isomerase (MACACI), EC 5.2.1.2
   4 Maleylacetoacetate -> 4 Fumarylacetoacetate  (cytosol)
   Genes: WP_072896665.1

4. Fumarylacetoacetase (FUMAC), EC 3.7.1.2
   H2O + 4 Fumarylacetoacetate -> Acetoacetate + Fumarate + H+  (cytosol)

5. 5 carboxymethyl 2 hydroxymuconate delta isomerase (5CM2HMUDI), EC 5.3.3.10
   5-Carboxymethyl-2-hydroxymuconate -> 5-Carboxy-2-oxohept-3-enedioate  (cytosol)

6. 2-hydroxyhepta-2,4-diene-1,7-dioate isomerase (HHDDI)
   2-Hydroxyhepta-2-4-dienedioate <-> 2-Oxohept-3-ene-1,7-dioate  (cytosol)
   Genes: WP_072898667.1

7. 2-oxo-hept-3-ene-1,7-dioate hydratase (OHEDH), EC 4.2.1.-
   H2O + 2-Oxohept-3-ene-1,7-dioate -> 2,4-Dihydroxyhept-2-enedioate  (cytosol)

Genes: WP_072896174.1, WP_072896178.1, WP_072898667.1, WP_072896665.1